L-kynurenine degradation in Fluviicola chungangensis

Class: Amino-acid degradation. Proteins placed by automatic annotation (unreviewed entries).

Sub-pathway: L-alanine and anthranilate from L-kynurenine
Step 1 of 1: kynureninase (EC 3.7.1.3). Genes: kynU (FO442_03790, A0A556N269)
  L-kynurenine + H2O = anthranilate + L-alanine + H(+) [RHEA:16813]
  3-hydroxy-L-kynurenine + H2O = 3-hydroxyanthranilate + L-alanine + H(+) [RHEA:25143]
